Pathway: Quorum sensing - Erwinia rhapontici
KEGG pathway erp02024
Organism: Erwinia rhapontici (Prokaryotes > Bacteria > Enterobacteria > Erwinia)
Derived from the reference map by orthology, which does not show that the pathway is active here.
Class: Cellular Processes > Cellular community - prokaryotes

Quorum sensing (QS) is a regulatory system that allows bacteria to share information about cell density and adjust gene expression accordingly. All QS bacteria produce and release chemical signal molecules called autoinducers (AIs) that increase in concentration as a function of cell density. The most commonly studied AIs belong to one of the following three categories: acylated homoserine lactones, also referred to as AI-1, used by Gram-negative bacteria; peptide signals, used by Gram-positive bacteria; and AI-2, used by both Gram-negative and Gram-positive bacteria. QS can be divided into at least 4 steps: production of AIs by the bacterial cell; release of AIs, either actively or passively, into the surrounding environment; recognition of AIs by specific receptors; and leading to changes in gene regulation once they exceed a threshold concentration. The processes controlled by QS include virulence, competence, conjugation, antibiotic production, motility, sporulation, and biofilm formation.

Interactions and regulation (reference wiring, genes placed by orthology):
* qseC activates kdpE and glrR by phosphorylation.
* luxS/LJN55_04070 [luxS] is linked to R-THMF (relation type not given).
* crp induces expression of zur.

Genes:
* ribA (LJN55_12635): GTP cyclohydrolase II [K01497; EC 3.5.4.25]
* aroG (LJN55_06570): 3-deoxy-7-phosphoheptulonate synthase AroG [K01626; EC 2.5.1.54]
* LJN55_17810: 3-deoxy-7-phosphoheptulonate synthase [K01626; EC 2.5.1.54]
* fadD (LJN55_13080): long-chain-fatty-acid---CoA ligase [K01897; EC 6.2.1.3]
* livG (LJN55_01540): high-affinity branched-chain amino acid ABC transporter ATP-binding protein LivG [K01995]
* livF (LJN55_01545): high-affinity branched-chain amino acid ABC transporter ATP-binding protein LivF [K01996]
* livH (LJN55_01530): high-affinity branched-chain amino acid ABC transporter permease LivH [K01997]
* LJN55_01535: high-affinity branched-chain amino acid ABC transporter permease LivM [K01998]
* LJN55_01525: branched-chain amino acid ABC transporter substrate-binding protein [K01999]
* LJN55_04675: ABC transporter ATP-binding protein [K02031]
* LJN55_05855: ABC transporter ATP-binding protein [K02031]
* LJN55_06830: dipeptide/oligopeptide/nickel ABC transporter permease/ATP-binding protein [K02031]
* LJN55_08810: ATP-binding cassette domain-containing protein [K02031]
* LJN55_09560: ABC transporter ATP-binding protein [K02031]
* LJN55_23710: ABC transporter ATP-binding protein [K02031]
* LJN55_23790: ABC transporter ATP-binding protein [K02031]
* LJN55_04670: ABC transporter ATP-binding protein [K02032]
* LJN55_06825: ATP-binding cassette domain-containing protein [K02032]
* LJN55_04685: ABC transporter permease [K02033]
* LJN55_05845: ABC transporter permease [K02033]
* LJN55_06835: ABC transporter permease [K02033]
* LJN55_08800: ABC transporter permease [K02033]
* LJN55_09550: ABC transporter permease [K02033]
* LJN55_14520: ABC transporter permease [K02033]
* LJN55_23720: ABC transporter permease [K02033]
* LJN55_23800: ABC transporter permease [K02033]
* LJN55_04680: ABC transporter permease [K02034]
* LJN55_05850: ABC transporter permease [K02034]
* LJN55_08805: ABC transporter permease subunit [K02034]
* LJN55_09555: ABC transporter permease [K02034]
* LJN55_14515: ABC transporter permease [K02034]
* LJN55_23715: ABC transporter permease [K02034]
* LJN55_04665: ABC transporter substrate-binding protein [K02035]
* LJN55_04690: ABC transporter substrate-binding protein [K02035]
* LJN55_05840: ABC transporter substrate-binding protein [K02035]
* LJN55_06840: ABC transporter substrate-binding protein [K02035]
* LJN55_08795: ABC transporter substrate-binding protein [K02035]
* LJN55_09545: ABC transporter substrate-binding protein [K02035]
* LJN55_23725: TIGR04028 family ABC transporter substrate-binding protein [K02035]
* LJN55_16030: ABC transporter ATP-binding protein [K02052]
* LJN55_11520: ABC transporter permease [K02053]
* LJN55_16060: ABC transporter permease [K02053]
* LJN55_11525: ABC transporter permease [K02054]
* LJN55_16055: ABC transporter permease [K02054]
* LJN55_16050: ABC transporter substrate-binding protein [K02055]
* flhC (LJN55_13525): flagellar transcriptional activator FlhC [K02402]
* flhD (LJN55_13530): flagellar transcriptional activator FlhD [K02403]
* secA (LJN55_19335): preprotein translocase subunit SecA [K03070; EC 7.4.2.8]
* secB (LJN55_22785): preprotein translocase subunit SecB [K03071]
* secE (LJN55_21760): preprotein translocase subunit SecE [K03073]
* secG (LJN55_02700): preprotein translocase subunit SecG [K03075]
* secY (LJN55_02130): preprotein translocase subunit SecY [K03076]
* ffh (LJN55_17870): signal recognition particle subunit SRP54 [K03106; EC 3.6.5.4]
* ftsY (LJN55_01500): fused signal recognition particle receptor [K03110]
* yajC (LJN55_04990): preprotein translocase subunit YajC [K03210]
* yidC (LJN55_23360): YidC/Oxa1 family membrane protein insertase [K03217]
* hfq (LJN55_20795): host factor-I protein [K03666]
* LJN55_04070: S-ribosylhomocysteine lyase [K07173; EC 4.4.1.21]
* luxS (LJN55_17885): S-ribosylhomocysteine lyase [K07173; EC 4.4.1.21]
* qseC (LJN55_23180): two-component system, OmpR family, sensor histidine kinase QseC [K07645; EC 2.7.13.3]
* kdpE (LJN55_06310): two-component system, OmpR family, KDP operon response regulator KdpE [K07667]
* glrR (LJN55_17400): two-component system, NtrC family, response regulator GlrR [K07715]
* rcsA (LJN55_08505): LuxR family transcriptional regulator, capsular biosynthesis positive transcription factor [K07781]
* sdiA (LJN55_07885): LuxR family transcriptional regulator, quorum-sensing system regulator SdiA [K07782]
* zur (LJN55_21510): Fur family transcriptional regulator, zinc uptake regulator [K09823]
* oppF (LJN55_12820): murein tripeptide/oligopeptide ABC transporter ATP binding protein OppF [K10823]
* LJN55_14505: ABC transporter ATP-binding protein [K10823]
* crp (LJN55_01875): CRP/FNR family transcriptional regulator, cyclic AMP receptor protein [K10914]
* ribD (LJN55_05015): diaminohydroxyphosphoribosylaminopyrimidine deaminase / 5-amino-6-(5-phosphoribosylamino)uracil reductase [K11752; EC 3.5.4.26, 1.1.1.193]
* LJN55_07890: autoinducer synthase [K13061; EC 2.3.1.184]
* pdeR (LJN55_11040): c-di-GMP phosphodiesterase Gmr [K14051; EC 3.1.4.52]
* LJN55_11180: ABC transporter substrate-binding protein [K15580]
* oppA (LJN55_12840): oligopeptide ABC transporter substrate-binding protein OppA [K15580]
* oppB (LJN55_12835): oligopeptide ABC transporter permease OppB [K15581]
* oppC (LJN55_12830): oligopeptide ABC transporter permease OppC [K15582]
* LJN55_12825: ABC transporter ATP-binding protein [K15583]
* LJN55_07990: efflux transporter outer membrane subunit [K18139]
* LJN55_18450: efflux transporter outer membrane subunit [K18139]
* LJN55_18470: efflux transporter outer membrane subunit [K18139]
